# beta-Alanine metabolism - Acidovorax carolinensis NA2
KEGG pathway acid00410
Organism: Acidovorax carolinensis NA2 (Prokaryotes > Bacteria > Betaproteobacteria > Acidovorax)
Derived from the reference map by orthology, which does not show that the pathway is active here.
Class: Metabolism > Metabolism of other amino acids

## Reactions
* Propanoyl-CoA <=> Propenoyl-CoA. Electron-transferring flavoprotein + Propanoyl-CoA <=> Reduced electron-transferring flavoprotein + Propenoyl-CoA (R04432, EC 1.3.8.1). Catalysed by butyryl-CoA dehydrogenase: CBP33_15830.
* Propenoyl-CoA <=> 3-Hydroxypropionyl-CoA. 3-Hydroxypropionyl-CoA <=> Propenoyl-CoA + H2O (R03045, EC 4.2.1.17). Catalysed by enoyl-CoA hydratase: CBP33_03630.
* 3-Oxopropanoate => Acetyl-CoA. 3-Oxopropanoate + CoA + NAD+ <=> Acetyl-CoA + CO2 + NADH + H+ (R00705, EC 1.2.1.18, 1.2.1.27). Catalysed by malonate-semialdehyde dehydrogenase (acetylating) / methylmalonate-semialdehyde dehydrogenase: CBP33_09510, CBP33_12555.
* 3-Oxopropanoate => Acetyl-CoA. 3-Oxopropanoate + CoA + NADP+ <=> Acetyl-CoA + CO2 + NADPH + H+ (R00706, EC 1.2.1.18). Catalysed by malonate-semialdehyde dehydrogenase (acetylating) / methylmalonate-semialdehyde dehydrogenase: CBP33_09510, CBP33_12555.
* 3-Oxopropanoate <=> beta-Alanine. L-Alanine + 3-Oxopropanoate <=> Pyruvate + beta-Alanine (R00907, EC 2.6.1.18). Catalysed by beta-alanine--pyruvate transaminase: CBP33_18030.
* beta-Alanine => Pantothenate. ATP + (R)-Pantoate + beta-Alanine <=> AMP + Diphosphate + Pantothenate (R02473, EC 6.3.2.1). Catalysed by pantoate--beta-alanine ligase: CBP33_04140.
* L-Aspartate => beta-Alanine. L-Aspartate <=> beta-Alanine + CO2 (R00489, EC 4.1.1.11). Catalysed by aspartate 1-decarboxylase: CBP33_04220.
* Malonyl-CoA => Acetyl-CoA. Malonyl-CoA <=> Acetyl-CoA + CO2 (R00233, EC 4.1.1.9). Catalysed by malonyl-CoA decarboxylase: CBP33_07580.
* 3-Ureidopropionate <=> beta-Alanine. 3-Ureidopropionate + H2O <=> beta-Alanine + CO2 + Ammonia (R00905, EC 3.5.1.6). Catalysed by beta-ureidopropionase / N-carbamoyl-L-amino-acid hydrolase: CBP33_04520.
* 3-Aminopropanal => beta-Alanine. 3-Aminopropanal + NAD+ + H2O <=> beta-Alanine + NADH + H+ (R00904, EC 1.2.1.3). Catalysed by aldehyde dehydrogenase (NAD+): CBP33_12155.
* 4-Aminobutyraldehyde => 4-Aminobutanoate. 4-Aminobutyraldehyde + NAD+ + H2O <=> 4-Aminobutanoate + NADH + H+ (R02549, EC 1.2.1.3). Catalysed by aldehyde dehydrogenase (NAD+): CBP33_12155.
